Organism: Erigeron canadensis
Source: MapMan bin assignment (PLAZA 5.0)

Genes assigned to this bin (3):
- ECA240G4557
- ECA246G1134
- ECA247G0353

MapMan bin: Protein homeostasis > ubiquitin-proteasome system > ubiquitin-fold protein deconjugation > SUMO deconjugation > protease (ELS)
Identifier: 19.2.3.2.1
Parent bin: Protein homeostasis > ubiquitin-proteasome system > ubiquitin-fold protein deconjugation > SUMO deconjugation
